L-valine degradation in Vibrio proteolyticus NBRC 13287

Class: Amino-acid degradation. Proteins placed by automatic annotation (unreviewed entries).

Member: 3-hydroxyisobutyrate dehydrogenase (EC 1.1.1.31). Genes: mmsB (VPR01S_05_00810, U2ZGI7)
  3-hydroxy-2-methylpropanoate + NAD(+) = 2-methyl-3-oxopropanoate + NADH + H(+) [RHEA:17681]
